Pathway: Starch and sucrose metabolism - Bacillaceae bacterium IKA-2
KEGG pathway bbam00500
Organism: Bacillaceae bacterium IKA-2 (Prokaryotes > Bacteria > Bacilli > unclassified Bacillaceae)
Projected from a reference pathway through KEGG orthologs, so not all of it need apply to this organism.
Only part of this genome's gene assignments is listed here.
Class: Metabolism > Carbohydrate metabolism

[Glycogen biosynthesis, glucose-1P => glycogen/starch (module M00854, complete in this genome)]
(1) D-Glucose 1-phosphate => UDP-glucose. UTP + D-Glucose 1-phosphate <=> Diphosphate + UDP-glucose (R00289, EC 2.7.7.9). Catalysed by UTP--glucose-1-phosphate uridylyltransferase: galU (RJD24_02545), galU (RJD24_12700), galU (RJD24_20710).
(2) UDP-glucose => Amylose. Reaction R00292.
(3) From the substrate of step 1: D-Glucose 1-phosphate => ADP-glucose. ATP + D-Glucose 1-phosphate <=> Diphosphate + ADP-glucose (R00948, EC 2.7.7.27). Catalysed by glucose-1-phosphate adenylyltransferase: glgD (RJD24_17080).
(4) ADP-glucose => Amylose. ADP-glucose + Amylose <=> ADP + Amylose (R02421, EC 2.4.1.21). Catalysed by starch synthase: glgA (RJD24_17075).
(5) Amylose <=> Starch (R02110, EC 2.4.1.18). Catalysed by 1,4-alpha-glucan branching enzyme: glgB (RJD24_17090).

[Further reactions]
  Starch => D-Glucose 1-phosphate. Starch + Orthophosphate <=> Amylose + D-Glucose 1-phosphate (R02111, EC 2.4.1.1). Catalysed by pullulanase: pulA (RJD24_16855).
  beta-D-Glucose 1-phosphate <=> D-Glucose 6-phosphate (R11310, EC 5.4.2.6). Catalysed by beta-phosphoglucomutase: pgmB (RJD24_08705).
  alpha,alpha-Trehalose => alpha,alpha'-Trehalose 6-phosphate. alpha,alpha-Trehalose + Protein N(pi)-phospho-L-histidine <=> alpha,alpha'-Trehalose 6-phosphate + Protein histidine (R02780, EC 2.7.1.201). Catalysed by sugar PTS system EIIA component: RJD24_12075; trehalose PTS system EIIBC or EIIBCA component: treP (RJD24_12090).
  Cellobiose => D-Glucose. Cellobiose + H2O <=> 2 D-Glucose (R00306, EC 3.2.1.21). Catalysed by beta-glucosidase: bglX (RJD24_14560); beta-glucosidase: RJD24_08960.
  Cellodextrin => Cellobiose + D-Glucose. Cellodextrin + (n-2) H2O <=> (n-2) D-Glucose + Cellobiose (R02887, EC 3.2.1.21). Catalysed by beta-glucosidase: bglX; beta-glucosidase: RJD24_08960.
  Maltose => Maltose 6'-phosphate. Protein N(pi)-phospho-L-histidine + Maltose <=> Protein histidine + Maltose 6'-phosphate (R04111, EC 2.7.1.208). Catalysed by sugar PTS system EIIA component: RJD24_12075.
  D-Fructose => D-Fructose 6-phosphate. ATP + D-Fructose <=> ADP + D-Fructose 6-phosphate (R00760, EC 2.7.1.4). Catalysed by fructokinase: RJD24_09220.
  beta-D-Glucoside => D-Glucose. beta-D-Glucoside + H2O <=> D-Glucose + ROH (R03527, EC 3.2.1.21). Catalysed by beta-glucosidase: bglX; beta-glucosidase: RJD24_08960.

[Modules complete in this genome]
  Glycogen biosynthesis, glucose-1P => glycogen/starch (M00854)
